A KEGG organism pathway
Organism: Borrelia parkeri (Prokaryotes > Bacteria > Spirochaetota > Borrelia)
Projected from a reference pathway through KEGG orthologs, so not all of it need apply to this organism.

[Reactions]
* Phosphatidate => CDP-diacylglycerol. CTP + Phosphatidate <=> Diphosphate + CDP-diacylglycerol (R01799, EC 2.7.7.41). Catalysed by phosphatidate cytidylyltransferase: X966_00585.
* sn-Glycero-3-phosphocholine => sn-Glycerol 3-phosphate + Choline. sn-Glycero-3-phosphocholine + H2O <=> Choline + sn-Glycerol 3-phosphate (R01030, EC 3.1.4.46). Catalysed by glycerophosphoryl diester phosphodiesterase: X966_01210.
* sn-Glycerol 3-phosphate <=> Glycerone phosphate. sn-Glycerol 3-phosphate + NAD+ <=> Glycerone phosphate + NADH + H+ (R00842, EC 1.1.1.94). Catalysed by glycerol-3-phosphate dehydrogenase (NAD(P)+): X966_01820.
* 1-Acyl-sn-glycerol 3-phosphate => Phosphatidate. Phosphatidate + CoA <=> 1-Acyl-sn-glycerol 3-phosphate + Acyl-CoA (R02241, EC 2.3.1.51). Catalysed by 1-acyl-sn-glycerol-3-phosphate acyltransferase: X966_00185.
* sn-Glycerol 3-phosphate <=> Glycerone phosphate. sn-Glycerol 3-phosphate + NADP+ <=> Glycerone phosphate + NADPH + H+ (R00844, EC 1.1.1.94). Catalysed by glycerol-3-phosphate dehydrogenase (NAD(P)+): X966_01820.
* sn-Glycerol 3-phosphate <=> Glycerone phosphate. sn-Glycerol 3-phosphate + FAD <=> Glycerone phosphate + FADH2 (R00848, EC 1.1.5.3). Catalysed by glycerol-3-phosphate dehydrogenase: X966_01215.
* sn-Glycerol 3-phosphate => 1-Acyl-sn-glycerol 3-phosphate. sn-Glycerol 3-phosphate + Acyl-CoA <=> 1-Acyl-sn-glycerol 3-phosphate + CoA (R00851, EC 2.3.1.15). Catalysed by glycerol-3-phosphate O-acyltransferase: X966_01640.
* sn-Glycero-3-phosphoethanolamine => Ethanolamine + sn-Glycerol 3-phosphate. sn-Glycero-3-phosphoethanolamine + H2O <=> Ethanolamine + sn-Glycerol 3-phosphate (R01470, EC 3.1.4.46). Catalysed by glycerophosphoryl diester phosphodiesterase: X966_01210.
* CDP-diacylglycerol => Phosphatidylglycerophosphate. CDP-diacylglycerol + sn-Glycerol 3-phosphate <=> CMP + Phosphatidylglycerophosphate (R01801, EC 2.7.8.5). Catalysed by CDP-diacylglycerol---glycerol-3-phosphate 3-phosphatidyltransferase: X966_03680.
* CDP-diacylglycerol => Phosphatidylcholine. CDP-diacylglycerol + Choline <=> CMP + Phosphatidylcholine (R05794, EC 2.7.8.24). Catalysed by phosphatidylcholine synthase: X966_01245.

This pathway is Glycerophospholipid metabolism - Borrelia parkeri.
KEGG pathway bpak00564
Class: Metabolism > Lipid metabolism
